Organism: Manihot esculenta
Source: MapMan bin assignment (MapMan store resource 540)

Genes assigned to this bin (19):
LOC110601893, LOC110602877, LOC110604100, LOC110604144, LOC110604169, LOC110605599, LOC110608564, LOC110614192, LOC110614552, LOC110614825, LOC110616212, LOC110617728, LOC110619288, LOC110619607, LOC110624063, LOC110625658, LOC110625659, LOC110627937, manes.01g274400

MapMan bin: Lipid metabolism > glycerolipid metabolism > glycerolipid degradation > phospholipase activities > phospholipase A1 activities > phospholipase A1 (PC-PLA1)
Identifier: 5.2.10.2.1.1
Parent bin: Lipid metabolism > glycerolipid metabolism > glycerolipid degradation > phospholipase activities > phospholipase A1 activities
